Organism: Thalassospira profundimaris. Proteins placed by automatic annotation (unreviewed entries).

Other members. Genes: betI (TH25_05250, A0A367XFP1)

Pathway: betaine biosynthesis via choline pathway (amine and polyamine biosynthesis) in Thalassospira profundimaris.
